# Cell cycle > regulation

Organism: Chondrus crispus
Source: MapMan bin assignment (Mercator4 X4, Ensembl Plants 39)

Cell cycle > regulation > cyclins (3):
CHC_T00000376001, CHC_T00006417001, CHC_T00008701001

Cell cycle > regulation > cyclin-dependent kinase complex (7):
- CHC_T00008528001 (Cyclin-dependent kinase C-2, CDKC-2)
- CHC_T00008618001 (Cyclin-dependent kinase C-1, CDKC-1)
- CHC_T00008742001 (Cyclin-dependent kinase E-1, CDKE-1)
- CHC_T00008966001 (cyclin-dependent kinase regulatory subunit)
- CHC_T00009317001 (Cyclin-dependent kinase A-1, CDKA-1)
- CHC_T00009408001 (Cyclin-dependent kinase, CDK)
- CHC_T00009512001 (Cyclin-dependent kinase D-3 CDKD-3)

Identifier: 13.1
Parent bin: Cell cycle
Child terms with annotated genes: Cell cycle > regulation > cyclins (3); Cell cycle > regulation > cyclin-dependent kinase complex (7)
